Organism: Cucumis sativus L.
Source: MapMan bin assignment (PLAZA 5.0)

Genes assigned to this bin (1):
- CsaV3_1G032400

MapMan bin: Protein homeostasis > ubiquitin-proteasome system > ubiquitin-fold protein conjugation > Cullin-based ubiquitylation complexes > CUL4-DDB1 E3 ubiquitin ligase complexes > scaffold component CUL4
Identifier: 19.2.2.8.3.1
Parent bin: Protein homeostasis > ubiquitin-proteasome system > ubiquitin-fold protein conjugation > Cullin-based ubiquitylation complexes > CUL4-DDB1 E3 ubiquitin ligase complexes
